MapMan bin: Chromatin organisation > post-translational histone modification > histone deacetylation > HD1 histone deacetylase family > class-I histone deacetylase activities > histone deacetylase (HDA8)
Species: Salvia bowleyana
Database: MapMan bin assignment (PLAZA 5.0)
Identifier: 12.3.2.1.1.3
Parent bin: Chromatin organisation > post-translational histone modification > histone deacetylation > HD1 histone deacetylase family > class-I histone deacetylase activities

Genes assigned to this bin (4):
SalBow6G2334 SalBow3G1486 SalBow7G3671 SalBow6G4712
